MapMan bin: RNA biosynthesis > transcriptional regulation > transcription factor (ARR-B)
Species: Secale cereale
Database: MapMan bin assignment (PLAZA 5.0)
Identifier: 15.5.23
Parent bin: RNA biosynthesis > transcriptional regulation

Genes assigned to this bin (14):
- GWHGASIY031389
- GWHGASIY036410
- GWHGASIY035615
- GWHGASIY038232
- GWHGASIY031323
- GWHGASIY021254
- GWHGASIY035616
- GWHGASIY016922
- GWHGASIY035817
- GWHGASIY035816
- GWHGASIY036406
- GWHGASIY018423
- GWHGASIY035814
- GWHGASIY035822
